2592068.3 (emmamglass/ProbioticsAndWomensHealth), a genome-scale metabolic model of Tsukamurella conjunctivitidis: subsystems with one or two reactions
The model file names no subsystems; reactions are grouped by the subsystem or pathway that their identifiers have in BiGG, VMH, KEGG or MetaCyc, so a group may be only a fragment of its pathway.
Gene identifiers with a prefix, such as pfla:Pflav_073950, appear to be sequence matches in KEGG and can belong to other species.

1. O3-Acetyl-L-serine acetate-lyase (adding hydrogen sulfide), EC 2.5.1.47
   Selenide + O-Acetyl-L-serine <=> Selenocysteine + Acetate  (cytosol)
   Genes: pfla:Pflav_073950 or tsm:ASU32_03590 or nfa:PNF1_580 or spav:Spa2297_25005
Subsystem: superpathway of seleno-compound metabolism

1. Atech2, EC 4.2.1.119, 4.2.1.17, 4.2.1.55
   3-Hydroxybutanoyl-CoA <=> H2O + Crotonyl-CoA  (cytosol)
   Genes: rpi:Rpic_2628 or cvc:BKX93_03130 or tsm:ASU32_21805 or tsm:ASU32_22320 or dex:HWD60_13890 or tsm:ASU32_15795 or tsm:ASU32_23730 or tsm:ASU32_04610 or tsm:ASU32_05370 or tsm:ASU32_23070 or tsm:ASU32_21730 or tsm:ASU32_21860
Subsystem: unsaturated, even numbered fatty acid beta-oxidation

1. Salicylate Nadh Oxygen Oxidoreductase 1 Hydroxylating Decarboxylating, EC 1.14.13.1
   SALC + NADH + O2 + 2 H+ => Catechol + H2O + NAD + CO2  (cytosol)
   Genes: rmuc:FOB66_20025 or chel:AL346_00875 or mprt:ET475_03595 or malu:KU6B_14150
Subsystem: Dioxin degradation

1. 1-Hydroxy-2-Naphthoate,Nadh:Oxygen Oxidoreductase (2-Hydroxylating, Decarboxylating), EC 1.14.13.1, 1.14.13.135
   1-Hydroxy-2-naphthoate + NADH + O2 + 2 H+ => 1,2-Naphthalenediol + H2O + NAD + CO2  (cytosol)
   Genes: rmuc:FOB66_20025 or chel:AL346_00875 or mprt:ET475_03595 or malu:KU6B_14150
2. Cis-4,5-Dihydroxycyclohexa-1(6),2-Diene-1,2-Dicarboxylate:Nad+ Oxidoreductase, EC 1.3.1.64
   Phthalate-4,5-cis-dihydrodiol + NAD => 4,5-Dihydroxyphthalate + NADH + H+  (cytosol)
   Genes: are:AL755_04590
Subsystem: Polycyclic aromatic hydrocarbon degradation

1. L-Idonate:NADP oxidoreductase, EC 1.1.1.128, 1.1.1.264
   L-Idonate + NADP <=> 5-Dehydrogluconate + NADPH + H+  (cytosol)
   Genes: amy:ADJ76_07920 or tsm:ASU32_20615
Subsystem: L-idonate degradation

1. Carbonic acid hydro-lyase, EC 4.2.1.1
   H+ + H2CO3 <=> H2O + CO2  (cytosol)
   Genes: tsm:ASU32_01030 or mrm:A7982_13556 or mabl:MMASJCM_1044 or tsm:ASU32_03080 or app:CAP2UW1_4334
Subsystem: cyanate degradation

1. Glu-Trna(Gln):L-Glutamine Amido-Ligase(Adp-Forming), EC 6.3.5.7
   Glu-tRNA(Gln) + H2O + ATP + L-Glutamine <=> Gln-tRNA(Gln) + ADP + Phosphate + L-Glutamate + H+  (cytosol)
   Genes: tsm:ASU32_16185 or tsm:ASU32_16235 or tsm:ASU32_16240
2. Asp-tRNA(Asn):L-glutamine amido-ligase (ADP-forming), EC 6.3.5.6
   Asn-tRNA(Asn) + ADP + Phosphate + L-Glutamate + 2 H+ <=> Asp-tRNA(Asn) + H2O + ATP + L-Glutamine  (cytosol)
   Genes: tsm:ASU32_16185 or tsm:ASU32_16235 or tsm:ASU32_16240
Subsystem: Aminoacyl-tRNA biosynthesis

1. Atp:3'-Dephospho-Coa 5-Triphosphoribosyltransferase, EC 2.4.2.52, 2.7.8.25
   Dephospho-CoA + ATP <=> 2'-(5''-triphosphoribosyl)-3'-dephospho-CoA + Adenine  (cytosol)
   Genes: auh:AWM75_07060
Subsystem: citrate lyase activation

1. Gallate:oxygen 3,4-oxidoreductase (decyclizing), EC 1.13.11.3
   Gallate + O2 => 2-Pyrone-4,6-dicarboxylate + H2O + H+  (cytosol)
   Genes: rag:B739_1836
Subsystem: gallate degradation II

1. GDPmannose:dolichyl-phosphate O-beta-D-mannosyltransferase, EC 2.4.1.83
   GDP-mannose + Dolichyl phosphate + H+ <=> Dolichyl phosphate D-mannose + GDP  (cytosol)
   Genes: wma:WM2015_1421 or tsm:ASU32_11990 or dms:E8L03_11220 or mba:Mbar_A1132
2. Dolichyl-phosphate beta-glucosyltransferase, EC 2.4.1.117
   UDP-glucose + H+ + Dolichyl phosphate <=> Dolichyl beta-D-glucosyl phosphate + UDP  (cytosol)
   Genes: gem:GM21_3213
Subsystem: N-Glycan biosynthesis

1. rxn04476
   dTDP-3-amino-2,3,6-trideoxy-D-threo-hexopyranos-4-ulose + S-Adenosyl-L-methionine => dTDP-3-amino-2,3,6-trideoxy-C-methyl-D-erythro-hexopyranos-4-ulose + S-Adenosyl-homocysteine + H+  (cytosol)
   Genes: ahm:TL08_05820
2. rxn04482
   (S)-4-Hydroxymandelate + FMN <=> 4-Hydroxybenzoylformate + FMNH2  (cytosol)
   Genes: tsm:ASU32_06245
Subsystem: Biosynthesis of vancomycin group antibiotics

1. Transketolase, Putative, EC 2.2.1.1
   D-fructose-6-phosphate + Glyceraldehyde3-phosphate <=> D-Xylulose5-phosphate + D-Erythrose4-phosphate  (cytosol)
   Genes: pap:PSPA7_0651 or apv:Apar_0129 or tsm:ASU32_13930
2. Sedoheptulose 1,7-Bisphosphate D-Glyceraldehyde-3-Phosphate-Lyase, EC 4.1.2.-, 4.1.2.13
   D-Erythrose4-phosphate + Glycerone-phosphate <=> Sedoheptulose 1,7-bisphosphate  (cytosol)
   Genes: cap:CLDAP_34980 or paus:NCTC13651_00120 or tsm:ASU32_02745
Subsystem: Carbon fixation in photosynthetic organisms

1. (S)-3-Hydroxybutanoyl-CoA:NADP+ oxidoreductase, EC 1.1.1.157, 1.1.1.36
   3-Hydroxybutanoyl-CoA + NADP <=> NADPH + H+ + Acetoacetyl-CoA  (cytosol)
   Genes: tsm:ASU32_07700 or tpr:Tpau_3667
Subsystem: acetyl-CoA fermentation to butanoate II

1. 2-Oxoglutarate dehydrogenase complex, EC 1.2.1.M9, 1.2.4.2, 1.8.1.4
   NAD + CoA + 2-Oxoglutarate <=> NADH + CO2 + Succinyl-CoA  (cytosol)
   Genes: bsd:BLASA_3982 or nbr:O3I_019205 or cthm:CFE_2278 or fer:FNB15_14960 or pri:PRIO_4956 or tpr:Tpau_3674 or tsm:ASU32_14935
Subsystem: superpathway of cytosolic glycolysis (plants), pyruvate dehydrogenase and TCA cycle

1. Pyruvate Dehydrogenase, EC 1.2.1.-, 1.2.1.M10, 1.2.4.1
   NAD + CoA + Pyruvate <=> NADH + CO2 + Acetyl-CoA  (cytosol)
   Genes: nbr:O3I_019205 or soo:FBF35_04795 or cthm:CFE_2278 or fer:FNB15_14960 or pri:PRIO_4956 or vmo:VMUT_1161 or cbw:RR42_m1489 or tpr:Tpau_3674 or elq:Ga0102493_111515 or tsm:ASU32_14215 or tsm:ASU32_14210 or tsm:ASU32_14205 or tsm:ASU32_15175
Subsystem: pyruvate fermentation to acetate and lactate I

1. R07385, EC 3.1.4.4
   Plasmenylethanolamine + H2O <=> 2-Acyl-1-(1-alkenyl)-sn-glycero-3-phosphate + H+ + Aminoethanol  (cytosol)
   Genes: azo:azo1783
2. Plasmenylethanolamine ethanolamine phosphohydrolase, EC 3.1.4.3
   H2O + Plasmenylethanolamine <=> 1-Alkenyl-2-acylglycerol + H+ + Phosphoethanolamine  (cytosol)
   Genes: tsm:ASU32_13450
Subsystem: Ether lipid metabolism

1. D-Arginine:oxygen oxidoreductase (deaminating), EC 1.4.3.3
   D-Arginine + H2O + O2 => 2-Oxo-5-guanidinopentanoate + NH3 + H2O2  (cytosol)
   Genes: tsm:ASU32_19995
2. D-Ornithine:oxygen oxidoreductase (deaminating), EC 1.4.3.3
   D-Ornithine + H2O + O2 => 2-Oxo-5-aminovalerate + NH3 + H2O2  (cytosol)
   Genes: tsm:ASU32_19995
Subsystem: D-Arginine and D-ornithine metabolism

1. R05506, EC 2.3.1.-, 2.3.1.16
   Benzoyl acetyl-CoA + CoA <=> Acetyl-CoA + Benzoyl-CoA  (cytosol)
   Genes: rer:RER_pREC1-00720 or tsm:ASU32_23230 or tsm:ASU32_09160 or src:M271_13065
Subsystem: Ethylbenzene degradation

1. ATP:molybdopterin adenylyltransferase, EC 2.7.7.75
   Molybdopterin + ATP <=> 5'-O-{[({[(5aR,8R,9aR)-2-amino-4-oxo-6-sulfanyl-7-sulfido-3,5,5a,8,9a,10-hexahydro-4H-pyrano[3,2-g]pteridin-8-yl]methoxy}phosphinato)oxy]phosphinato}adenosine + PPi  (cytosol)
   Genes: aba:Acid345_4649 or rpne:NCTC8284_03738 or tmai:FVE67_01510
2. Adenylyl-Molybdopterin:Molybdate Molybdate Transferase (Amp-Forming), EC 2.10.1.1
   Molybdate + 5'-O-{[({[(5aR,8R,9aR)-2-amino-4-oxo-6-sulfanyl-7-sulfido-3,5,5a,8,9a,10-hexahydro-4H-pyrano[3,2-g]pteridin-8-yl]methoxy}phosphinato)oxy]phosphinato}adenosine + H+ <=> Mo-molybdopterin + H2O + AMP  (cytosol)
   Genes: tsm:ASU32_07840 or lxl:KDY119_02433 or aai:AARI_04680 or tsm:ASU32_05130 or tsm:ASU32_21155 or iva:Isova_2221
Subsystem: molybdenum cofactor biosynthesis

1. Isochorismate pyruvate-hydrolase, EC 3.3.2.1
   Isochorismate + H2O <=> Pyruvate + 2,3-Dihydroxy-2,3-dihydrobenzoate  (cytosol)
   Genes: hoh:Hoch_2020 or tsm:ASU32_21040
2. (2S,3S)-2,3-dihydro-2,3-dihydroxybenzoate:NAD+ oxidoreductase, EC 1.3.1.28
   2,3-Dihydroxy-2,3-dihydrobenzoate + NAD => 2,3-Dihydroxybenzoate + NADH + H+  (cytosol)
   Genes: tsm:ASU32_21050
Subsystem: Biosynthesis of siderophore group nonribosomal peptides

1. (2S)-2-Amino-4-Deoxychorismate:L-Glutamate Aminotransferase, EC 2.6.1.86
   L-Glutamine + Chorismate <=> 2-amino-2-deoxyisochorismic acid + L-Glutamate  (cytosol)
   Genes: mste:MSTE_00260
Subsystem: phenazine-1-carboxylate biosynthesis

1. Propanoyl-Coa:Nadp+ 2-Oxidoreductase, Nucleus, EC 1.3.1.-, 1.3.1.84
   NADP + Propionyl-CoA <=> NADPH + H+ + Acrylyl-CoA  (cytosol)
   Genes: aper:A0U91_09345 or pses:PSCI_5565 or bsol:FSW04_20500 or tsm:ASU32_06110 or mbd:MEBOL_000911
Subsystem: Carbon fixation pathways in prokaryotes

1. 6-methylpretetramide,NADPH:oxygen oxidoreductase (4-hydroxylating), EC 1.14.-.-, 1.14.13.232
   6-Methylpretetramide + NADPH + O2 + H+ => 4-Hydroxy-6-methylpretetramide + H2O + NADP  (cytosol)
   Genes: spav:Spa2297_32735
Subsystem: Tetracycline biosynthesis

1. S-sulfanylglutathione:oxygen oxidoreductase, EC 1.13.11.18
   S-Sulfanylglutathione + H2O + O2 => GSH + H+ + Sulfite  (cytosol)
   Genes: hyr:BSY239_289
Subsystem: sulfide oxidation III (persulfide dioxygenase)

1. dTDP-4-oxo-2,6-dideoxy-D-glucose:NADP+ 3-oxidoreductase, EC 1.1.1.-
   dTDP-3,4-dioxo-2,6-dideoxy-D-glucose + NADPH + H+ <=> dTDP-4-oxo-2,6-dideoxy-D-glucose + NADP  (cytosol)
   Genes: tpr:Tpau_3482
2. S-Adenosyl-L-Methionine:Dtdp-3-Amino-3,4,6-Trideoxy-Alpha-D-Glucopyranose 3-N,N-Dimethyltransferase, EC 2.1.1.234
   dTDP-3-amino-3,4,6-trideoxy-alpha-D-glucose + 2 S-Adenosyl-L-methionine => dTDP-alpha-D-desosamine + 2 S-Adenosyl-homocysteine + 2 H+  (cytosol)
   Genes: ams:AMIS_50600
Subsystem: Polyketide sugar unit biosynthesis

1. rxn03942, EC 2.3.-.-
   N6,N6,O-Trimethylpuromycin-5'-phosphate + Acetyl-CoA => N-Acetyl-N6,N6,O-tridemethylpuromycin-5'-phosphate + CoA + H+  (cytosol)
   Genes: ag:AAA64928
2. R05677
   N-Acetylpuromycin + H2O <=> Puromycin + Acetate  (cytosol)
   Genes: ag:CAA63158
Subsystem: Puromycin biosynthesis

1. S-(Hydroxymethyl)Mycothiol:Nad+ Oxidoreductase, EC 1.1.1.306
   (1S,2R,3R,4S,5S,6R)-2,3,4,5,6-pentahydroxycyclohexyl 2-{[N-acetyl-S-(hydroxymethyl)-L-cysteinyl]amino}-2-deoxy-alpha-D-glucopyranoside + NAD <=> S-Formylmycothiol + NADH + H+  (cytosol)
   Genes: tsm:ASU32_02230 or bfa:Bfae_21860
Subsystem: methanol oxidation to carbon dioxide

1. Propionate--Coa Ligase, EC 6.2.1.1, 6.2.1.17
   ATP + CoA + Propionate => PPi + AMP + H+ + Propionyl-CoA  (cytosol)
   Genes: msv:Mesil_1587 or tsm:ASU32_22185 or thc:TCCBUS3UF1_8380 or mpi:Mpet_1079 or tsm:ASU32_06310 or tsm:ASU32_14685
Subsystem: beta-alanine biosynthesis II

1. Primary-Amine Oxidase, EC 1.4.3.21
   N-Methylputrescine + O2 => 1-Methylpyrrolinium + NH3 + H2O2  (cytosol)
   Genes: tsm:ASU32_00825
2. Primary-Amine Oxidase, EC 1.4.3.21
   H2O + O2 + Cadaverine => 5-Aminopentanal + NH3 + H2O2  (cytosol)
   Genes: tsm:ASU32_00825
Subsystem: Tropane, piperidine and pyridine alkaloid biosynthesis

1. Acyl-Coa:Malonyl-Coa C-Acyltransferase (Decarboxylating, Oxoacyl-Reducing, Thioester-Hydrolysing And Cyclizing), EC 2.3.1.165
   NADPH + Acetyl-CoA + 3 H+ + 3 Malonyl-CoA => 6-Methylsalicylate + H2O + NADP + 4 CoA + 3 CO2  (cytosol)
   Genes: ag:ABY66019
Subsystem: patulin biosynthesis

1. 4-Hydroxyacetophenone Monooxygenase, EC 1.14.13.84
   4'-Hydroxyacetophenone + NADPH + O2 => 4-Hydroxyphenylacetate + H2O + NADP  (cytosol)
   Genes: mir:OCQ_24960
Subsystem: Bisphenol degradation

1. 3-Hydroxybutanoate:Nad+ Oxidoreductase, Glyoxysome, EC 1.1.1.30
   (R)-3-Hydroxybutanoate + NAD <=> NADH + H+ + Acetoacetate  (cytosol)
   Genes: tsm:ASU32_04030 or opr:Ocepr_2085
2. Acetoacetate Carboxy-Lyase (Acetone-Forming), EC 4.1.1.4
   H+ + Acetoacetate => Acetone + CO2  (cytosol)
   Genes: mche:BB28_12545
Subsystem: Synthesis and degradation of ketone bodies

1. octanoyl-[acp]:protein N6-octanoyltransferase, EC 2.3.1.181
   Apoprotein + Octanoyl-ACP <=> Protein N6-(octanoyl)lysine + H+ + ACP  (cytosol)
   Genes: tsm:ASU32_14945
Subsystem: Lipoic acid metabolism

1. acetyl-CoA:2,4-diamino-6-nitrotoluene N-acetyltransferase, EC 2.3.1.5
   2,4-Diamino-6-nitrotoluene + Acetyl-CoA => 4-Acetamido-2-amino-6-nitrotoluene + CoA  (cytosol)
   Genes: msg:MSMEI_0299
Subsystem: Nitrotoluene degradation

1. Phosphoenolpyruvate:glycerone phosphotransferase, EC 2.7.1.121
   Phosphoenolpyruvate + Glycerone => Pyruvate + Glycerone-phosphate  (cytosol)
   Genes: rhr:CKA34_20025 or thac:CSC3H3_24095
Subsystem: glycerol degradation V

1. 4'-demethylrebeccamycin D-glucose-lyase, EC 4.3.3.5
   1,11-dichloro-12-(beta-D-glucopyranosyl)-12,13-dihydro-5H-indolo[2,3-a]pyrrolo[3,4-c]carbazole-5,7(6H)-dione + H2O <=> Dichloroarcyriaflavin A + beta-D-Glucose  (cytosol)
   Genes: ag:BAC10673
Subsystem: rebeccamycin biosynthesis

1. Udp-N-Acetyl-D-Glucosamine:Undecaprenyl-Phosphate N-Acetyl-D-Glucosamine Phosphotransferase, EC 2.7.8.33
   UDP-N-acetylglucosamine + Undecaprenylphosphate <=> Undecaprenyl diphospho N-acetyl-glucosamine + UMP  (cytosol)
   Genes: tsm:ASU32_07040
Subsystem: enterobacterial common antigen biosynthesis

1. FMN reductase, EC 1.5.1.-, 1.5.1.29, 1.5.1.38
   NADPH + FMN + H+ <=> NADP + FMNH2  (cytosol)
   Genes: sci:B446_31610 or tsm:ASU32_10875
Subsystem: Butirosin and neomycin biosynthesis

1. rxn04579, EC 1.13.11.83
   3-Dimethylallyl-4-hydroxyphenylpyruvate + O2 => 3-Dimethylallyl-4-hydroxymandelic acid + CO2  (cytosol)
   Genes: ag:AAF67511
2. rxn07160, EC 1.13.12.23
   O2 + 3-Dimethylallyl-4-hydroxymandelic acid => 3-Dimethylallyl-4-hydroxybenzoate + H2O + CO2  (cytosol)
   Genes: ag:AAF67511
Subsystem: Novobiocin biosynthesis

1. RXN-9458.ce
   2 Fe2+ [extracellular] <=> 2 Fe2+ [cytosol]
Subsystem: iron reduction and absorption

1. rxn41088_c
   9 NADPH + 8 H+ + Isobutyryl-CoA + 2 Malonyl-acyl-carrierprotein- <=> (E)-8-methyl-6-nonenoate + 5 H2O + 9 NADP + CoA + 2 ACP  (cytosol)
2. RXN-8926
   3 H2O + H+ + Isobutyryl-CoA + 2 Malonyl-acyl-carrierprotein- <=> 4 O2 + CoA + 2 ACP + (E)-8-methyl-6-nonenoate  (cytosol)
Subsystem: capsaicin biosynthesis

1. L-Aspartate-4-Semialdehyde Hydro-Lyase (Adding Pyruvate And Cyclizing), EC 4.2.1.52
   Pyruvate + L-Aspartate4-semialdehyde => Dihydrodipicolinate + 2 H2O + H+  (cytosol)
Subsystem: L-lysine biosynthesis I

1. phenylacetyl-CoA dehydrogenase, EC 1.17.5.1
   H2O + Phenylacetyl-CoA + 2 Ubiquinone-8 => Phenylglyoxylyl-CoA + 2 Ubiquinol-8  (cytosol)
Subsystem: anaerobic aromatic compound degradation (Thauera aromatica)